UMP biosynthesis via de novo pathway in Pneumocystis jirovecii RU7

Class: Pyrimidine metabolism. Proteins placed by automatic annotation (unreviewed entries).

Sub-pathway: (S)-dihydroorotate from bicarbonate
Step 2 of 3: aspartate carbamoyltransferase (EC 2.1.3.2); carbamoyl-phosphate synthase (glutamine-hydrolyzing) (EC 6.3.5.5); carbamoyl-phosphate synthase (ammonia) (EC 6.3.4.16); glutaminase (EC 3.5.1.2). Genes: T551_00564 (A0A0W4ZVS0)
  carbamoyl phosphate + L-aspartate = N-carbamoyl-L-aspartate + phosphate + H(+) [RHEA:20013]
  hydrogencarbonate + L-glutamine + 2 ATP + H2O = carbamoyl phosphate + L-glutamate + 2 ADP + phosphate + 2 H(+) [RHEA:18633]
  hydrogencarbonate + NH4(+) + 2 ATP = carbamoyl phosphate + 2 ADP + phosphate + 2 H(+) [RHEA:18029]
  L-glutamine + H2O = L-glutamate + NH4(+) [RHEA:15889]

Sub-pathway: orotate from (S)-dihydroorotate (quinone route)
Step 1 of 1: dihydroorotate dehydrogenase (quinone) (EC 1.3.5.2). Genes: T551_03477 (A0A0W4ZDU9)
  (S)-dihydroorotate + a quinone = orotate + a quinol [RHEA:30187]

Not placed at a step:
Other members. Genes: T551_02084 (A0A0W4ZM58), T551_01462 (A0A0W4ZRE3), T551_01238 (A0A0W4ZS14)
